KBase model GCF_000350305.1: Lysine biosynthesis
Organism: Thermoplasmatales archaeon BRNA1
7 reactions and 3 genes.
The model file names no subsystems; reactions are grouped by the subsystem or pathway that their identifiers have in BiGG, VMH, KEGG or MetaCyc, so a group may be only a fragment of its pathway.

1. LL-2,6-Diaminoheptanedioate 2-epimerase (rxn01974_c0), EC 5.1.1.7
   LL-2,6-Diaminopimelate <=> meso-2,6-Diaminopimelate  (cytosol)
   Genes: TALC_RS06735

2. meso-2,6-diaminoheptanedioate carboxy-lyase (L-lysine-forming) (rxn00313_c0), EC 4.1.1.20
   H+ + meso-2,6-Diaminopimelate => CO2 + L-Lysine  (cytosol)
   Genes: TALC_RS06730

3. UDP-N-acetylmuramoyl-L-alanyl-D-glutamate:(L)-meso-2,6-diaminoheptanedioate gamma-ligase (ADP-forming) (rxn02011_c0), EC 6.3.2.13
   ATP + meso-2,6-Diaminopimelate + UDP-N-acetylmuramoyl-L-alanyl-D-glutamate => ADP + Phosphate + H+ + UDP-N-acetylmuramoyl-L-alanyl-D-gamma-glutamyl-meso-2-6-diaminopimelate  (cytosol)

4. UDP-N-acetylmuramoyl-L-alanyl-D-glutamyl-meso-2,6-diaminoheptanedioate:D-alanyl-D-alanine ligase(ADP-forming) (rxn03164_c0), EC 6.3.2.10, 6.3.2.15
   ATP + Ala-Ala + UDP-N-acetylmuramoyl-L-alanyl-D-gamma-glutamyl-meso-2-6-diaminopimelate => ADP + Phosphate + H+ + UDP-N-acetylmuramoyl-L-alanyl-D-glutamyl-6-carboxy-L-lysyl-D-alanyl- D-alanine  (cytosol)

5. rxn03012 (rxn03012_c0), EC 3.5.99.-
   L-2-Amino-6-oxopimelate => H2O + H+ + tetrahydrodipicolinate  (cytosol)

6. acetyl-CoA:2-oxoglutarate C-acetyltransferase (thioester-hydrolysing, carboxymethyl forming) (rxn00202_c0), EC 2.3.3.14, 4.1.3.21
   H2O + Acetyl-CoA + 2-Oxoglutarate => CoA + H+ + Homocitrate  (cytosol)
   Genes: TALC_RS02675

7. 2,3,4,5-Tetrahydrodipicolinate:NADP+ oxidoreductase (rxn02929_c0), EC 1.3.1.26
   NADPH + H+ + Dihydrodipicolinate => NADP + tetrahydrodipicolinate  (cytosol)